Organism: Teichococcus oryzae. Proteins placed by automatic annotation (unreviewed entries).

Sub-pathway: L-isoleucine from 2-oxobutanoate
Step 1 of 4: acetolactate synthase (EC 2.2.1.6). Genes: F0Q34_03460 (A0A5B2TKN5), ilvN (F0Q34_03465, A0A5B2TLW9)
  2 pyruvate + H(+) = (2S)-2-acetolactate + CO2 [RHEA:25249]
Step 2 of 4: ketol-acid reductoisomerase (NADP(+)) (EC 1.1.1.86); ketol-acid reductoisomerase [NAD(P)(+)] (EC 1.1.1.383). Genes: ilvC (F0Q34_03470, A0A5B2TJW7)
  (2R)-2,3-dihydroxy-3-methylbutanoate + NADP(+) = (2S)-2-acetolactate + NADPH + H(+) [RHEA:22068]
  (2R,3R)-2,3-dihydroxy-3-methylpentanoate + NADP(+) = (S)-2-ethyl-2-hydroxy-3-oxobutanoate + NADPH + H(+) [RHEA:13493]
Step 3 of 4: dihydroxy-acid dehydratase (EC 4.2.1.9). Genes: ilvD (F0Q34_15160, A0A5B2TER2)
  (2R)-2,3-dihydroxy-3-methylbutanoate = 3-methyl-2-oxobutanoate + H2O [RHEA:24809]
  (2R,3R)-2,3-dihydroxy-3-methylpentanoate = (S)-3-methyl-2-oxopentanoate + H2O [RHEA:27694]
Step 4 of 4: branched-chain-amino-acid transaminase (EC 2.6.1.42). Genes: F0Q34_00700 (A0A5B2TIH6)
  L-isoleucine + 2-oxoglutarate = (S)-3-methyl-2-oxopentanoate + L-glutamate [RHEA:24801]
  L-leucine + 2-oxoglutarate = 4-methyl-2-oxopentanoate + L-glutamate [RHEA:18321]
  L-valine + 2-oxoglutarate = 3-methyl-2-oxobutanoate + L-glutamate [RHEA:24813]

Pathway: L-isoleucine biosynthesis (amino-acid biosynthesis) in Teichococcus oryzae.
